MapMan bin: Protein modification > phosphorylation > AGC protein kinase superfamily > protein kinase (MAST)
Species: Beta vulgaris subsp. vulgaris
Database: MapMan bin assignment (MapMan store resource 534)
Identifier: 18.4.6.1
Parent bin: Protein modification > phosphorylation > AGC protein kinase superfamily

Genes assigned to this bin (2):
- bv3_055890_dxrz
- bv_012040_tnfp
